Organism: Mus musculus (translated from human by orthology)

Regulation collected from pathway and interaction resources:
Ar (Androgen receptor) regulates transcription of [this gene product] [HTRIdb; PMID 20610535]

Target: Adamts7
Identifier: Q68SA9
Protein name: A disintegrin and metalloproteinase with thrombospondin motifs 7